Prephenate biosynthesis in Olpidium bornovanus

Class: Metabolic intermediate biosynthesis. Proteins placed by automatic annotation (unreviewed entries).

Sub-pathway: prephenate from chorismate
Step 1 of 1: chorismate mutase (EC 5.4.99.5). Genes: BJ554DRAFT_650 (A0A8H8DIF3)
  chorismate = prephenate [RHEA:13897]
